L-proline degradation into L-glutamate in Flavobacterium indicum GPTSA100-9 = DSM 17447

Class: Amino-acid degradation. Proteins placed by automatic annotation (unreviewed entries).

Sub-pathway: L-glutamate from L-proline
Step 2 of 2: L-glutamate gamma-semialdehyde dehydrogenase (EC 1.2.1.88). Genes: pruA (KQS_11860, H8XR49)
  L-glutamate 5-semialdehyde + NAD(+) + H2O = L-glutamate + NADH + 2 H(+) [RHEA:30235]
